Organism: Arabidopsis thaliana
Source: MapMan bin assignment (MapMan store resource 532)

Genes assigned to this bin (1):
- SAG101 (senescence-associated gene 101)

MapMan bin: External stimuli response > pathogen > effector-triggered immunity (ETI) network > EDS1-PAD4/SAG101 signalling heterodimers > component SAG101
Identifier: 26.9.2.4.3
Parent bin: External stimuli response > pathogen > effector-triggered immunity (ETI) network > EDS1-PAD4/SAG101 signalling heterodimers
